Pathway: Base excision repair - Novibacillus thermophilus
KEGG pathway ntr03410
Organism: Novibacillus thermophilus (Prokaryotes > Bacteria > Bacilli > Novibacillus)
Derived from the reference map by orthology, which does not show that the pathway is active here.
Class: Genetic Information Processing > Replication and repair

Base excision repair (BER) is the predominant DNA damage repair pathway for the processing of small base lesions, derived from oxidation and alkylation damages. BER is normally defined as DNA repair initiated by lesion-specific DNA glycosylases and completed by either of the two sub-pathways: short-patch BER where only one nucleotide is replaced and long-patch BER where 2-13 nucleotides are replaced. Each sub-pathway of BER relies on the formation of protein complexes that assemble at the site of the DNA lesion and facilitate repair in a coordinated fashion. This process of complex formation appears to provide an increase in specificity and efficiency to the BER pathway, thereby facilitating the maintenance of genome integrity by preventing the accumulation of highly toxic repair intermediates.

## Genes
- B0W44_09215: endonuclease III [K10773; EC 3.2.2.-, 4.2.99.18]
- B0W44_17490: uracil-DNA glycosylase [K03648; EC 3.2.2.27]
- B0W44_02340: A/G-specific adenine glycosylase [K03575; EC 3.2.2.31]
- B0W44_02275: hypothetical protein [K01247; EC 3.2.2.21]
- B0W44_04365: deoxyribonuclease IV [K01151; EC 3.1.21.2]
- B0W44_02965: DNA polymerase I [K02335; EC 2.7.7.7]
- B0W44_04965: single-stranded-DNA-specific exonuclease RecJ [K07462; EC 3.1.-.-]
- ligA (B0W44_01970): DNA ligase (NAD(+)) LigA [K01972; EC 6.5.1.2]
